Organism: Pseudoxanthomonas taiwanensis J19. Proteins placed by automatic annotation (unreviewed entries).

Sub-pathway: sulfite from sulfate
Step 1 of 3: sulfate adenylyltransferase (EC 2.7.7.4). Genes: cysD (L613_000700000360, A0A562D4W0)
  sulfate + ATP + H(+) = adenosine 5'-phosphosulfate + diphosphate [RHEA:18133]
Step 1 of 3: sulfate adenylyltransferase (EC 2.7.7.4); adenylyl-sulfate kinase (EC 2.7.1.25). Genes: cysC (L613_000700000370, A0A562D5B7)
  sulfate + ATP + H(+) = adenosine 5'-phosphosulfate + diphosphate [RHEA:18133]
  adenosine 5'-phosphosulfate + ATP = 3'-phosphoadenylyl sulfate + ADP + H(+) [RHEA:24152]
Step 3 of 3: phosphoadenylyl-sulfate reductase (thioredoxin) (EC 1.8.4.8). Genes: cysH (L613_000700000330, A0A562D5F6)
  [thioredoxin]-disulfide + sulfite + adenosine 3',5'-bisphosphate + 2 H(+) = [thioredoxin]-dithiol + 3'-phosphoadenylyl sulfate [RHEA:11724]

Sub-pathway: hydrogen sulfide from sulfite (NADPH route)
Step 1 of 1: assimilatory sulfite reductase (NADPH) (EC 1.8.1.2). Genes: cysI (L613_000700000340, A0A562D4X3)
  hydrogen sulfide + 3 NADP(+) + 3 H2O = sulfite + 3 NADPH + 4 H(+) [RHEA:13801]

Pathway: hydrogen sulfide biosynthesis (sulfur metabolism) in Pseudoxanthomonas taiwanensis J19.
